RNA biosynthesis > organelle machinery > RNA polymerase activities
Trifolium pratense, MapMan bin assignment (PLAZA 5.0)

Identifier: 15.6.1
Parent bin: RNA biosynthesis > organelle machinery
Child terms with annotated genes: RNA biosynthesis > organelle machinery > RNA polymerase activities > nuclear-encoded organellar RNA polymerase (NEP) (2); RNA biosynthesis > organelle machinery > RNA polymerase activities > plastid-encoded RNA polymerase (PEP) complex (23)

RNA biosynthesis > organelle machinery > RNA polymerase activities > nuclear-encoded organellar RNA polymerase (NEP) (2):
TPR.G26657, TPR.G3274

RNA biosynthesis > organelle machinery > RNA polymerase activities > plastid-encoded RNA polymerase (PEP) complex (23):
TPR.G28811, TPR.G26148, TPR.G33621, TPR.G12960, TPR.G35986, TPR.G23627, TPR.G1448, TPR.G1546, TPR.G31174, TPR.G35494, TPR.G23746, TPR.G14007, TPR.G26225, TPR.G40428, TPR.G40038, TPR.G26579, TPR.G20782, TPR.G31315, TPR.G33660, TPR.G8187, TPR.G38418, TPR.G31600, TPR.G14387
